Cell wall organisation > cutin and suberin > alkyl-hydrocinnamate biosynthesis > feruroyl-coenzyme A transferase
Helianthus annuus, MapMan bin assignment (PLAZA 5.0)

Identifier: 21.9.2.1
Parent bin: Cell wall organisation > cutin and suberin > alkyl-hydrocinnamate biosynthesis

Genes assigned to this bin (1):
- HanXRQChr09g0273491
